L-asparagine biosynthesis in Streptococcus urinalis 2285-97

Class: Amino-acid biosynthesis. Proteins placed by automatic annotation (unreviewed entries).

Sub-pathway: L-asparagine from L-aspartate (ammonia route)
Step 1 of 1: aspartate--ammonia ligase (EC 6.3.1.1). Genes: asnA (STRUR_0553, G5KD34)
  L-aspartate + NH4(+) + ATP = L-asparagine + AMP + diphosphate + H(+) [RHEA:11372]
